Chondroitin sulfate biosynthesis in Latimeria chalumnae

Class: Glycan metabolism. Proteins placed by automatic annotation (unreviewed entries).

Member: protein xylosyltransferase (EC 2.4.2.26). Genes: XYLT1 (H3AK56), XYLT2 (H3B7F8)
  L-seryl-[protein] + UDP-alpha-D-xylose = 3-O-(beta-D-xylosyl)-L-seryl-[protein] + UDP + H(+) [RHEA:50192]
